Organism: Chlamydomonas reinhardtii
Source: MapMan bin assignment (PLAZA 5.0)

SCC2-SCC4 adherin complex (2):
- CHLRE_06g278269v5 (uncharacterized protein)
- CHLRE_12g532650v5 (uncharacterized protein)

MapMan bin: Cell cycle organisation > mitosis and meiosis > sister chromatid separation > cohesin loading
Identifier: 13.3.4.2
Parent bin: Cell cycle organisation > mitosis and meiosis > sister chromatid separation
Child terms with annotated genes: Cell cycle organisation > mitosis and meiosis > sister chromatid separation > cohesin loading > SCC2-SCC4 adherin complex (2)
